MapMan bin: Photosynthesis > photophosphorylation > photosystem II > PS-II complex > component PsbW
Species: Vanilla planifolia
Database: MapMan bin assignment (PLAZA 5.0)
Identifier: 1.1.1.2.11
Parent bin: Photosynthesis > photophosphorylation > photosystem II > PS-II complex

Genes assigned to this bin (2):
- HPP92_010177
- HPP92_010245
